Organism: Qipengyuania flava 21-3, genome GCF_008932225.1 (Alphaproteobacteria); 1 of 1 orthologous groups of one pathway present.

- Eda, 2-keto-3-deoxy-6-phosphogluconate aldolase (COG0800; EC 4.1.2.14): D0Y83_RS06370 (WP_067674314.1, 203 aa)
  2-dehydro-3-deoxy-6-phospho-D-gluconate = D-glyceraldehyde 3-phosphate + pyruvate

Pathway or system: Entner-Doudoroff pathway.
